# Protein homeostasis > ubiquitin-proteasome system > ubiquitin-fold protein deconjugation > ubiquitin deconjugation > UBP deubiquitinase activities > deubiquitinase (UBP22)

Organism: Zea mays
Source: MapMan bin assignment (MapMan store resource 537)

Genes assigned to this bin (1):
- LOC103645851 (ubiquitin carboxyl-terminal hydrolase 22)

Identifier: 19.2.3.1.1.7
Parent bin: Protein homeostasis > ubiquitin-proteasome system > ubiquitin-fold protein deconjugation > ubiquitin deconjugation > UBP deubiquitinase activities
